Organism: Zea mays
Source: MapMan bin assignment (MapMan store resource 537)

Genes assigned to this bin (1):
- LOC100273077 (uncharacterized LOC100273077)

MapMan bin: External stimuli response > temperature > heat response > transcriptional regulator (HsfA1)
Identifier: 26.4.2.1
Parent bin: External stimuli response > temperature > heat response
